# Protein modification > phosphorylation > CK protein kinase superfamily

Organism: Carica papaya
Source: MapMan bin assignment (PLAZA 5.0)

Protein modification > phosphorylation > CK protein kinase superfamily > protein kinase (CKL) (5):
Cpa.g.sc165.23, Cpa.g.sc25.78, Cpa.g.sc28.150, Cpa.g.sc40.23, Cpa.g.sc44.44

Protein modification > phosphorylation > CK protein kinase superfamily > protein kinase (MLK) (4):
Cpa.g.sc7.204, Cpa.g.sc51.113, Cpa.g.sc119.90, Cpa.g.sc109.9

Identifier: 18.4.4
Parent bin: Protein modification > phosphorylation
Child terms with annotated genes: Protein modification > phosphorylation > CK protein kinase superfamily > protein kinase (CKL) (5); Protein modification > phosphorylation > CK protein kinase superfamily > protein kinase (MLK) (4)
